Molybdopterin biosynthesis in Salinisphaera shabanensis E1L3A

Class: Cofactor biosynthesis. Proteins placed by automatic annotation (unreviewed entries).

Member: molybdopterin synthase (EC 2.8.1.12). Genes: moaE (SSPSH_000175, U2G3Z6)
  2 [molybdopterin-synthase sulfur-carrier protein]-C-terminal-Gly-aminoethanethioate + cyclic pyranopterin phosphate + H2O = molybdopterin + 2 [molybdopterin-synthase sulfur-carrier protein]-C-terminal Gly-Gly + 2 H(+) [RHEA:26333]
Member: molybdopterin molybdotransferase (EC 2.10.1.1). Genes: moeA (SSPSH_001970, U2E5S4)
  adenylyl-molybdopterin + molybdate = Mo-molybdopterin + AMP + H(+) [RHEA:35047]
Member: GTP 3',8-cyclase (EC 4.1.99.22). Genes: moaA (SSPSH_001937, U2FY69)
  GTP + AH2 + S-adenosyl-L-methionine = (8S)-3',8-cyclo-7,8-dihydroguanosine 5'-triphosphate + 5'-deoxyadenosine + L-methionine + A + H(+) [RHEA:49576]
Other members. Genes: moeB (SSPSH_000361, U2ERL1), moaC (SSPSH_000176, U2FYD8)
